Organism: Quercus lobata
Source: MapMan bin assignment (PLAZA 5.0)

Genes assigned to this bin (1):
- ISPF (isoprenoid F)

MapMan bin: Secondary metabolism > terpenoids > methylerythritol phosphate (MEP) pathway > 2-C-methyl-D-erythritol 2,4-cyclodiphosphate synthase
Identifier: 9.1.2.6
Parent bin: Secondary metabolism > terpenoids > methylerythritol phosphate (MEP) pathway
